A KEGG organism pathway
Organism: Hemiscyllium ocellatum (epaulette shark) (Eukaryotes > Animals > other Vertebrates > Cartilaginous fishes)
The steps and any description are KEGG's general ones. This genome's genes are matched to them by orthology.

Reaction sequence 1:
1) L-Glutamate => 4-Aminobutanoate. L-Glutamate <=> 4-Aminobutanoate + CO2 (R00261, EC 4.1.1.15). Catalysed by glutamate decarboxylase: 132817462, 132832299, gad2 (132816221).
2) 4-Aminobutanoate <=> Succinate semialdehyde. 4-Aminobutanoate + 2-Oxoglutarate <=> Succinate semialdehyde + L-Glutamate (R01648, EC 2.6.1.19). Catalysed by 4-aminobutyrate aminotransferase / (S)-3-amino-2-methylpropionate transaminase: abat (132825434).
3) Succinate semialdehyde => Succinate. Succinate semialdehyde + NAD+ + H2O <=> Succinate + NADH + H+ (R00713, EC 1.2.1.24). Catalysed by succinate-semialdehyde dehydrogenase: aldh5a1 (132832130).

Further reactions:
- L-Glutamate <=> Ammonia + 2-Oxoglutarate. L-Glutamate + NAD+ + H2O <=> 2-Oxoglutarate + Ammonia + NADH + H+ (R00243, EC 1.4.1.3). Catalysed by glutamate dehydrogenase (NAD(P)+): 132835076.
- L-Glutamate <=> Ammonia + 2-Oxoglutarate. L-Glutamate + NADP+ + H2O <=> 2-Oxoglutarate + Ammonia + NADPH + H+ (R00248, EC 1.4.1.3). Catalysed by glutamate dehydrogenase (NAD(P)+): 132835076.
- L-Glutamate => L-Glutamine. ATP + L-Glutamate + Ammonia <=> ADP + Orthophosphate + L-Glutamine (R00253, EC 6.3.1.2). Catalysed by glutamine synthetase: 132818932, 132825822.
- L-Glutamine => Ammonia + L-Glutamate. L-Glutamine + H2O <=> L-Glutamate + Ammonia (R00256, EC 3.5.1.2, 6.3.5.5). Catalysed by glutaminase: 132805838, glsa (132817159); carbamoyl-phosphate synthase / aspartate carbamoyltransferase / dihydroorotase: cad (132833411).
- Ammonia => Carbamoyl phosphate. 2 ATP + Ammonia + CO2 + H2O <=> 2 ADP + Orthophosphate + Carbamoyl phosphate (R00149, EC 6.3.4.16). Catalysed by carbamoyl-phosphate synthase (ammonia): cps1 (132817290).
- L-Glutamine => Carbamoyl phosphate. 2 ATP + L-Glutamine + HCO3- + H2O <=> 2 ADP + Orthophosphate + L-Glutamate + Carbamoyl phosphate (R00575, EC 6.3.5.5). Catalysed by carbamoyl-phosphate synthase / aspartate carbamoyltransferase / dihydroorotase: cad.
- 2-Oxoglutaramate => 2-Oxoglutarate. 2-Oxoglutaramate + H2O <=> 2-Oxoglutarate + Ammonia (R00269, EC 3.5.1.3). Catalysed by omega-amidase: nit2 (132821125).
- L-Glutamine => D-Glucosamine 6-phosphate. L-Glutamine + D-Fructose 6-phosphate <=> L-Glutamate + D-Glucosamine 6-phosphate (R00768, EC 2.6.1.16). Catalysed by glutamine---fructose-6-phosphate transaminase (isomerizing): 132835098, gfpt1 (132836839), 132823203.
- L-Glutamine => 5-Phosphoribosylamine. 5-Phosphoribosylamine + Diphosphate + L-Glutamate <=> L-Glutamine + 5-Phospho-alpha-D-ribose 1-diphosphate + H2O (R01072, EC 2.4.2.14). Catalysed by amidophosphoribosyltransferase: ppat (132819234).
- (S)-1-Pyrroline-5-carboxylate <=> L-Glutamate. (S)-1-Pyrroline-5-carboxylate + NAD+ + 2 H2O <=> L-Glutamate + NADH + H+ (R00707, EC 1.2.1.88). Catalysed by 1-pyrroline-5-carboxylate dehydrogenase: aldh4a1 (132833692).
- (S)-1-Pyrroline-5-carboxylate <=> L-Glutamate. (S)-1-Pyrroline-5-carboxylate + NADP+ + 2 H2O <=> L-Glutamate + NADPH + H+ (R00708, EC 1.2.1.88). Catalysed by 1-pyrroline-5-carboxylate dehydrogenase: aldh4a1.
- Citrate => beta-Citryl-L-glutamate. ATP + Citrate + L-Glutamate <=> ADP + Orthophosphate + beta-Citryl-L-glutamate (R10677, EC 6.3.1.17). Catalysed by beta-citrylglutamate/N-acetylaspartylglutamate synthase: rimkla (132833521).
- L-Alanine <=> Pyruvate. L-Alanine + 2-Oxoglutarate <=> Pyruvate + L-Glutamate (R00258, EC 2.6.1.2). Catalysed by alanine transaminase: gpt2 (132823952), 132816187.
- L-Alanine => Pyruvate. L-Alanine + Glyoxylate <=> Pyruvate + Glycine (R00369, EC 2.6.1.44). Catalysed by alanine-glyoxylate transaminase / (R)-3-amino-2-methylpropionate-pyruvate transaminase: agxt2 (132829725); alanine-glyoxylate transaminase / serine-glyoxylate transaminase / serine-pyruvate transaminase: 132821368.
- 2-Oxosuccinamate => Oxaloacetate. 2-Oxosuccinamate + H2O <=> Oxaloacetate + Ammonia (R00348, EC 3.5.1.3). Catalysed by omega-amidase: nit2.
- L-Aspartate <=> Oxaloacetate. L-Aspartate + 2-Oxoglutarate <=> Oxaloacetate + L-Glutamate (R00355, EC 2.6.1.1). Catalysed by aspartate aminotransferase, cytoplasmic: 132836916, got1 (132826365); aspartate aminotransferase, mitochondrial: 132824038.
- D-Aspartate => Oxaloacetate. D-Aspartate + H2O + Oxygen <=> Oxaloacetate + Ammonia + Hydrogen peroxide (R00359, EC 1.4.3.1). Catalysed by D-aspartate oxidase: 132835181.
- L-Asparagine => L-Aspartate. L-Asparagine + H2O <=> L-Aspartate + Ammonia (R00485, EC 3.5.1.1). Catalysed by L-asparaginase / beta-aspartyl-peptidase: asrgl1 (132834480).
- L-Aspartate => N-Acetyl-L-aspartate. Acetyl-CoA + L-Aspartate <=> CoA + N-Acetyl-L-aspartate (R00487, EC 2.3.1.17). Catalysed by aspartate N-acetyltransferase: aspnat (132826665).
- N-Acetyl-L-aspartate => L-Aspartate. N-Acetyl-L-aspartate + H2O <=> Acetate + L-Aspartate (R00488, EC 3.5.1.15). Catalysed by aspartoacylase: aspa (132830285).
- L-Aspartate => N6-(1,2-Dicarboxyethyl)-AMP. GTP + IMP + L-Aspartate <=> GDP + Orthophosphate + N6-(1,2-Dicarboxyethyl)-AMP (R01135, EC 6.3.4.4). Catalysed by adenylosuccinate synthase: adss1 (132818317), adss2 (132819667).
- N6-(1,2-Dicarboxyethyl)-AMP => Fumarate. N6-(1,2-Dicarboxyethyl)-AMP <=> Fumarate + AMP (R01083, EC 4.3.2.2). Catalysed by adenylosuccinate lyase: adsl (132831518).
- L-Aspartate => N-Carbamoyl-L-aspartate. Carbamoyl phosphate + L-Aspartate <=> Orthophosphate + N-Carbamoyl-L-aspartate (R01397, EC 2.1.3.2). Catalysed by carbamoyl-phosphate synthase / aspartate carbamoyltransferase / dihydroorotase: cad.
- L-Aspartate => N-(L-Arginino)succinate. ATP + L-Citrulline + L-Aspartate <=> AMP + Diphosphate + N-(L-Arginino)succinate (R01954, EC 6.3.4.5). Catalysed by argininosuccinate synthase: ass1 (132825710).
- N-(L-Arginino)succinate => Fumarate. N-(L-Arginino)succinate <=> Fumarate + L-Arginine (R01086, EC 4.3.2.1). Catalysed by argininosuccinate lyase: asl (132830522).
- N-Acetyl-L-aspartate => N-Acetylaspartylglutamate. ATP + N-Acetyl-L-aspartate + L-Glutamate <=> ADP + Orthophosphate + N-Acetylaspartylglutamate (R10678, EC 6.3.2.41). Catalysed by beta-citrylglutamate/N-acetylaspartylglutamate synthase: rimkla.
- N-Acetylaspartylglutamate => N-Acetyl-L-aspartate. N-Acetylaspartylglutamate + H2O <=> N-Acetyl-L-aspartate + L-Glutamate (R10687, EC 3.4.17.21). Catalysed by glutamate carboxypeptidase II (folate hydrolase 1): naalad2 (132816415).
- N-Acetylaspartylglutamylglutamate => N-Acetylaspartylglutamate. N-Acetylaspartylglutamylglutamate + H2O <=> N-Acetylaspartylglutamate + L-Glutamate (R10688, EC 3.4.17.21). Catalysed by glutamate carboxypeptidase II (folate hydrolase 1): naalad2.

Compounds on the reference map, across all species:
Ammonia; Pyruvate; L-Glutamate; 2-Oxoglutarate; Oxaloacetate; L-Alanine; Succinate; L-Aspartate; L-Glutamine; Fumarate; L-Asparagine; Citrate; Carbamoyl phosphate; Succinate semialdehyde; 4-Aminobutanoate; D-Glucosamine 6-phosphate; D-Aspartate; N-Carbamoyl-L-aspartate; 2-Oxoglutaramate; N-Acetyl-L-aspartate; 2-Oxosuccinamate; 5-Phosphoribosylamine; N-(L-Arginino)succinate; N6-(1,2-Dicarboxyethyl)-AMP; (S)-1-Pyrroline-5-carboxylate; N-Acetylaspartylglutamate; beta-Citryl-L-glutamate; N-Acetylaspartylglutamylglutamate

Name of this pathway: Alanine, aspartate and glutamate metabolism - Hemiscyllium ocellatum (epaulette shark)
KEGG pathway hoc00250
Class: Metabolism > Amino acid metabolism

Modules complete in this genome:
- GABA (gamma-Aminobutyrate) shunt (M00027)

Related pathways:
- Glycolysis / Gluconeogenesis; Citrate cycle (TCA cycle); Arginine biosynthesis; Purine metabolism; Pyrimidine metabolism; Glycine, serine and threonine metabolism; Arginine and proline metabolism; Histidine metabolism; beta-Alanine metabolism; D-Amino acid metabolism; Glutathione metabolism; Amino sugar and nucleotide sugar metabolism; Pyruvate metabolism; Glyoxylate and dicarboxylate metabolism; Butanoate metabolism; Nicotinate and nicotinamide metabolism; Pantothenate and CoA biosynthesis; Porphyrin metabolism; Nitrogen metabolism
